One subsystem of AGORA2 Elusimicrobium minutum Pei191, a genome-scale metabolic model of Elusimicrobium minutum Pei191, version 2.01: 6 reactions and 5 genes.

1. Phosphoglycolate Phosphatase, EC 3.1.3.18
   2-phosphonatoglycolate(3-) + H2O → glycolate + phosphate  (cytosol)
   Genes: EMIN_RS01880

2. Glycolate oxidase, EC 1.1.3.15
   glycolate + O2 → glyoxylate + Hydrogen peroxide  (cytosol)
   Genes: unknown gene and EMIN_RS00250

3. Glycolate oxidase, EC 1.1.3.15
   glycolate + Ubiquinone-8 → glyoxylate + Ubiquinol-8  (cytosol)
   Genes: EMIN_RS00255 and unknown gene and EMIN_RS00250

4. Glycolate oxidase, EC 1.1.3.15
   glycolate + Menaquinone 8 → glyoxylate + Menaquinol 8  (cytosol)
   Genes: unknown gene and EMIN_RS00250 and EMIN_RS00255

5. Glycolate oxidase, EC 1.1.3.15
   2-Demethylmenaquinone 8 + glycolate → 2-Demethylmenaquinol 8 + glyoxylate  (cytosol)
   Genes: EMIN_RS00255 and EMIN_RS00250 and unknown gene

6. L(+)-tartrate dehydratase, EC 4.2.1.32
   L-tartrate → H2O + Oxaloacetate  (cytosol)
   Genes: EMIN_RS01520 or EMIN_RS01515

Genes: EMIN_RS00250, EMIN_RS00255, EMIN_RS01880, EMIN_RS01520, EMIN_RS01515

Subsystem: Glyoxylate and dicarboxylate metabolism